Target: Atf5
Organism: Mus musculus (translated from human by orthology)
Identifier: O70191
Protein name: Cyclic AMP-dependent transcription factor ATF-5

Regulation collected from pathway and interaction resources:
Trib3 (Tribbles homolog 3) acts on Atf5 [HINT, Lit-BM-17, PhosphoPoint, SPIKE; PMID 12743605, 18276110, 17145710]
Creb1 (Cyclic AMP-responsive element-binding protein 1) induces transcription of Atf5 [TFactS; PMID 14973073]
Ddit3 (DDIT3 upstream open reading frame protein) represses transcription of Atf5 [TRRUST, DoRothEA confidence D; PMID 16164412]
Ddit3 (DNA damage-inducible transcript 3 protein) represses transcription of Atf5 [TRRUST, DoRothEA confidence D; PMID 16164412]
Ebf1 (Transcription factor COE1) induces transcription of Atf5 [ExTRI, TRRUST, DoRothEA confidence D; PMID 20423929]
Npm1 (Nucleophosmin) represses transcription of Atf5 [TRRUST; PMID 22528486]
Binding partners, no direction known: Ccnd3 [HINT, HPRD; PMID 15358120]; Cdc34 [BioGRID, HPRD, Lit-BM-17; PMID 10373550, 18458088]; Cebpg [HINT, HPRD, HuRI, IntAct; PMID 1371974, 20102225, 20211142, 23661758, 32296183]; Disc1 [HPRD, Lit-BM-17, SPIKE; PMID 12812986, 17145710]; Ep300 [HINT, Lit-BM-17; PMID 21791614, 21988832]